Urea degradation in Allostella humosa

Class: Nitrogen metabolism. Proteins placed by automatic annotation (unreviewed entries).

Sub-pathway: CO(2) and NH(3) from urea (urease route)
Step 1 of 1: urease (EC 3.5.1.5). Genes: ureC (EDC65_3111, A0A3N1LLE1), ureB (EDC65_3110, A0A3N1LPX1)
  urea + 2 H2O + H(+) = hydrogencarbonate + 2 NH4(+) [RHEA:20557]
